Pyruvate metabolism in Rheinheimera baltica DSM 14885
Subsystem of EMBL GEMs Rheinheimera baltica DSM 14885, a genome-scale metabolic model of Rheinheimera baltica DSM 14885. It holds 9 reactions and 10 genes.
The model file names no subsystems; reactions are grouped by the subsystem or pathway that their identifiers have in BiGG, VMH, KEGG or MetaCyc, so a group may be only a fragment of its pathway.

reaction | equation | compartment | EC | gene rule | PMID
ACKr: Acetate kinase | Acetate + ATP ⇌ Acetyl phosphate + ADP | cytosol | 2.7.2.15 | WP_027670651.1 | -
ACS: Acetyl-CoA synthetase | Acetate + ATP + Coenzyme A → Acetyl-CoA + AMP + Diphosphate | cytosol | 6.2.1.1 | WP_027670196.1 | -
ALR3: Aldose reductase (acetol) | Acetol + H+ + Nicotinamide adenine dinucleotide phosphate - reduced → (S)-Propane-1,2-diol + Nicotinamide adenine dinucleotide phosphate | cytosol | - | - | -
LDH_D: D-lactate dehydrogenase | D-Lactate + Nicotinamide adenine dinucleotide ⇌ H+ + Nicotinamide adenine dinucleotide - reduced + Pyruvate | cytosol | 1.1.1.28 | WP_027669558.1 | -
PFOR: Pyruvate flavodoxin oxidoreductase | Coenzyme A + H+ + Pyruvate + Flavodoxin (oxidized) - obsolete → Acetyl-CoA + CO2 + Flavodoxin (reduced) - obsolete | cytosol | 1.2.7.-, 1.2.7.1 | (WP_027670456.1 and WP_027672646.1) or (WP_027671609.1 and WP_027672646.1) | -
NAabcO: Sodium transport out via ABC system | ATP [cytosol] + H2O [cytosol] + Sodium [cytosol] → ADP [cytosol] + H+ [cytosol] + Phosphate [cytosol] + Sodium [extracellular space] | several | 3.6.3.15, 3.6.3.7 | WP_027671320.1 and WP_027671321.1 | -
OAADC: Oxaloacetate decarboxylase | H+ + Oxaloacetate → CO2 + Pyruvate | cytosol | 4.1.1.3 | WP_027670101.1 | -
ALCD2ir: Alcohol dehydrogenase  reverse rxn  acetaldehyde   ethanol | Acetaldehyde + H+ + Nicotinamide adenine dinucleotide - reduced → Ethanol + Nicotinamide adenine dinucleotide | cytosol | 1.1.1.71 | WP_027670726.1 | -
ALCD2x: Alcohol dehydrogenase (ethanol) | Ethanol + Nicotinamide adenine dinucleotide ⇌ Acetaldehyde + H+ + Nicotinamide adenine dinucleotide - reduced | cytosol | 1.1.1.71 | WP_027670726.1 | -